MapMan bin: Protein homeostasis > protein quality control > smallHsp holdase chaperone activities > class-C-V protein
Species: Solanum tuberosum
Database: MapMan bin assignment (PLAZA 5.0)
Identifier: 19.1.8.5
Parent bin: Protein homeostasis > protein quality control > smallHsp holdase chaperone activities

Genes assigned to this bin (1):
- LOC102591787 (15.4 kDa class V heat shock protein)
